A KEGG organism pathway
Organism: Stylophora pistillata (Smooth Cauliflower Coral) (Eukaryotes > Animals > other Eumetazoa > Cnidarians)
Projected from a reference pathway through KEGG orthologs, so not all of it need apply to this organism.

Reaction sequence 1 (genes listed for only part of it)
(1) L-Threonine => 2-Oxobutanoate. L-Threonine <=> 2-Oxobutanoate + Ammonia (R00996, EC 4.3.1.19). Catalysed by threonine dehydratase: 111344235, 111320295; L-serine/L-threonine ammonia-lyase: 111322579.
(2) 2-Oxobutanoate => (S)-2-Aceto-2-hydroxybutanoate. Reaction R08648. No gene is listed for this step.
(3) (S)-2-Aceto-2-hydroxybutanoate <=> (R)-3-Hydroxy-3-methyl-2-oxopentanoate. Reaction R05069. No gene is listed for this step.
(4) (R)-3-Hydroxy-3-methyl-2-oxopentanoate <=> (R)-2,3-Dihydroxy-3-methylpentanoate. Reaction R05068. No gene is listed for this step.
(5) (R)-2,3-Dihydroxy-3-methylpentanoate => (S)-3-Methyl-2-oxopentanoic acid. (R)-2,3-Dihydroxy-3-methylpentanoate <=> (S)-3-Methyl-2-oxopentanoic acid + H2O (R05070, EC 4.2.1.9). Catalysed by dihydroxy-acid dehydratase: 111340217, 111319054.
(6) (S)-3-Methyl-2-oxopentanoic acid => L-Isoleucine. L-Isoleucine + 2-Oxoglutarate <=> (S)-3-Methyl-2-oxopentanoic acid + L-Glutamate (R02199, EC 2.6.1.42). Catalysed by branched-chain amino acid aminotransferase: 111322838.

Further reactions
(R)-2,3-Dihydroxy-3-methylbutanoate => 3-Methyl-2-oxobutanoic acid. (R)-2,3-Dihydroxy-3-methylbutanoate <=> 3-Methyl-2-oxobutanoic acid + H2O (R04441, EC 4.2.1.9). Catalysed by dihydroxy-acid dehydratase: 111340217, 111319054.
3-Methyl-2-oxobutanoic acid => L-Valine. L-Valine + 2-Oxoglutarate <=> 3-Methyl-2-oxobutanoic acid + L-Glutamate (R01214, EC 2.6.1.42). Catalysed by branched-chain amino acid aminotransferase: 111322838.
L-Leucine <=> 4-Methyl-2-oxopentanoate. L-Leucine + 2-Oxoglutarate <=> 4-Methyl-2-oxopentanoate + L-Glutamate (R01090, EC 2.6.1.42). Catalysed by branched-chain amino acid aminotransferase: 111322838.

Compounds on the reference map, across all species
Pyruvate; Acetyl-CoA; 2-Oxobutanoate; L-Leucine; 3-Methyl-2-oxobutanoic acid; L-Valine; L-Threonine; 4-Methyl-2-oxopentanoate; L-Isoleucine; (S)-3-Methyl-2-oxopentanoic acid; 2-Methylmaleate; alpha-Isopropylmalate; (R)-2-Methylmalate; 2-Isopropylmaleate; 3-Hydroxy-3-methyl-2-oxobutanoic acid; (2S)-2-Isopropyl-3-oxosuccinate; (R)-2,3-Dihydroxy-3-methylbutanoate; (2R,3S)-3-Isopropylmalate; (S)-2-Aceto-2-hydroxybutanoate; (R)-2,3-Dihydroxy-3-methylpentanoate; (S)-2-Acetolactate; D-erythro-3-Methylmalate; (R)-3-Hydroxy-3-methyl-2-oxopentanoate

Name of this pathway: Valine, leucine and isoleucine biosynthesis - Stylophora pistillata (Smooth Cauliflower Coral)
KEGG pathway spis00290
Class: Metabolism > Amino acid metabolism

Related pathways
Glycine, serine and threonine metabolism; Valine, leucine and isoleucine degradation; Pyruvate metabolism
